Clusters of the STRING functional association network
Organism: Microdochium bolleyi

Nucleocytoplasmic carrier activity, and Sporocarp development involved in sexual reproduction: A0A136J0V2 (Armadillo-type protein); A0A136J4Z9 (Ribosomal RNA-processing protein 8); A0A136J7A6 (Importin subunit alpha); A0A136J7B5 (CAS/CSE protein); A0A136JAE6 (Armadillo-type protein); A0A136JBV6 (STE like transcription factor-domain-containing protein)
Peptidyl-lysine monomethylation, and Host cell: A0A136IP96 (Uncharacterized protein); A0A136IPZ8 (C2H2-type domain-containing protein); A0A136J406 (SET domain-containing protein); A0A136J5F3 (Uncharacterized protein); A0A136J8U7 (Ribosomal lysine N-methyltransferase 4); A0A136J9E5 (SET domain-containing protein)
RNA Polymerase II Promoter Escape, and Tyrosinase activity: A0A136ILU1 (Transcription initiation factor IIA subunit 2); A0A136IP33 (Transcription initiation factor IID, 18kD subunit-domain-containing pr); A0A136IP49 (BSD domain-containing protein); A0A136IQ60 (Uncharacterized protein); A0A136ISY7 (F-box domain-containing protein); A0A136IUC5 (Transcription initiation factor IIE subunit beta); A0A136IUY9 (Uncharacterized protein); A0A136IW13 (Uncharacterized protein); A0A136IW23 (Uncharacterized protein); A0A136IWS2 (Uncharacterized protein); A0A136IX37 (DNA repair helicase); A0A136IXJ7 (DNA repair helicase); A0A136IZF7 (P-loop containing nucleoside triphosphate hydrolase protein); A0A136IZI0 (Uncharacterized protein); A0A136IZX3 (Transcription initiation factor TFIID subunit A-domain-containing prot); A0A136J016 (Acyltransferase family-domain-containing protein); A0A136J1F8 (RNA polymerase 2 general transcription and DNA repair factor tfiih com); A0A136J2P3 (Transcription factor IIA, alpha/beta subunit); A0A136J2Z2 (DUF3591 domain-containing protein); A0A136J302 (HMG box domain-containing protein); A0A136J309 (Uncharacterized protein); A0A136J390 (Transcription initiation protein); A0A136J560 (Zn(2)-C6 fungal-type domain-containing protein); A0A136J566 (Transcription initiation factor IIF); A0A136J5W7 (Cyclin-like protein); A0A136J6M3 (HTH TFE/IIEalpha-type domain-containing protein); A0A136J6V7 (WD40-repeat-containing domain protein); A0A136J7L1 (Kinase-like domain-containing protein); A0A136J8P0 (TATA box binding protein associated factor-domain-containing protein); A0A136J8W4 (HTAFII28-like protein conserved region-domain-containing protein); A0A136JAC1 (F-box domain-containing protein); A0A136JBD6 (DNA repair helicase rad25); A0A136JCJ3 (Uncharacterized protein); A0A136JD12 (Bromodomain associated protein); A0A136JDP2 (Uncharacterized protein); A0A136JEE5 (TAFII55 protein conserved region-domain-containing protein); A0A136JET9 (Uncharacterized protein); A0A136JG62 (CDK-activating kinase assembly factor MAT1-domain-containing protein); A0A136JGN5 (TFIIH subunit Tfb4/p34); A0A136JHR0 (Uncharacterized protein); A0A136JII2 (General transcription and DNA repair factor IIH); A0A136JIQ0 (Uncharacterized protein); A0A136JJH9 (RNA polymerase II transcription factor B subunit 2); A0A136JJS5 (Transcription initiation factor TFIID subunit 10); A0A136JKK7 (DUF4211 domain-containing protein)
RNA Polymerase II Promoter Escape: A0A136ILU1 (Transcription initiation factor IIA subunit 2); A0A136IP33 (Transcription initiation factor IID, 18kD subunit-domain-containing pr); A0A136IP49 (BSD domain-containing protein); A0A136IQ60 (Uncharacterized protein); A0A136ISY7 (F-box domain-containing protein); A0A136IUC5 (Transcription initiation factor IIE subunit beta); A0A136IW13 (Uncharacterized protein); A0A136IX37 (DNA repair helicase); A0A136IXJ7 (DNA repair helicase); A0A136IZF7 (P-loop containing nucleoside triphosphate hydrolase protein); A0A136IZX3 (Transcription initiation factor TFIID subunit A-domain-containing prot); A0A136J016 (Acyltransferase family-domain-containing protein); A0A136J1F8 (RNA polymerase 2 general transcription and DNA repair factor tfiih com); A0A136J2P3 (Transcription factor IIA, alpha/beta subunit); A0A136J2Z2 (DUF3591 domain-containing protein); A0A136J302 (HMG box domain-containing protein); A0A136J309 (Uncharacterized protein); A0A136J390 (Transcription initiation protein); A0A136J560 (Zn(2)-C6 fungal-type domain-containing protein); A0A136J566 (Transcription initiation factor IIF); A0A136J5W7 (Cyclin-like protein); A0A136J6M3 (HTH TFE/IIEalpha-type domain-containing protein); A0A136J6V7 (WD40-repeat-containing domain protein); A0A136J7L1 (Kinase-like domain-containing protein); A0A136J8P0 (TATA box binding protein associated factor-domain-containing protein); A0A136J8W4 (HTAFII28-like protein conserved region-domain-containing protein); A0A136JAC1 (F-box domain-containing protein); A0A136JBD6 (DNA repair helicase rad25); A0A136JD12 (Bromodomain associated protein); A0A136JDP2 (Uncharacterized protein); A0A136JEE5 (TAFII55 protein conserved region-domain-containing protein); A0A136JET9 (Uncharacterized protein); A0A136JG62 (CDK-activating kinase assembly factor MAT1-domain-containing protein); A0A136JGN5 (TFIIH subunit Tfb4/p34); A0A136JHR0 (Uncharacterized protein); A0A136JII2 (General transcription and DNA repair factor IIH); A0A136JIQ0 (Uncharacterized protein); A0A136JJH9 (RNA polymerase II transcription factor B subunit 2); A0A136JJS5 (Transcription initiation factor TFIID subunit 10); A0A136JKK7 (DUF4211 domain-containing protein)
RNA Polymerase II Promoter Escape: A0A136ILU1 (Transcription initiation factor IIA subunit 2); A0A136IP33 (Transcription initiation factor IID, 18kD subunit-domain-containing pr); A0A136IP49 (BSD domain-containing protein); A0A136IQ60 (Uncharacterized protein); A0A136IUC5 (Transcription initiation factor IIE subunit beta); A0A136IW13 (Uncharacterized protein); A0A136IX37 (DNA repair helicase); A0A136IXJ7 (DNA repair helicase); A0A136IZX3 (Transcription initiation factor TFIID subunit A-domain-containing prot); A0A136J016 (Acyltransferase family-domain-containing protein); A0A136J1F8 (RNA polymerase 2 general transcription and DNA repair factor tfiih com); A0A136J2P3 (Transcription factor IIA, alpha/beta subunit); A0A136J2Z2 (DUF3591 domain-containing protein); A0A136J309 (Uncharacterized protein); A0A136J390 (Transcription initiation protein); A0A136J566 (Transcription initiation factor IIF); A0A136J5W7 (Cyclin-like protein); A0A136J6M3 (HTH TFE/IIEalpha-type domain-containing protein); A0A136J6V7 (WD40-repeat-containing domain protein); A0A136J7L1 (Kinase-like domain-containing protein); A0A136J8P0 (TATA box binding protein associated factor-domain-containing protein); A0A136J8W4 (HTAFII28-like protein conserved region-domain-containing protein); A0A136JBD6 (DNA repair helicase rad25); A0A136JD12 (Bromodomain associated protein); A0A136JDP2 (Uncharacterized protein); A0A136JEE5 (TAFII55 protein conserved region-domain-containing protein); A0A136JET9 (Uncharacterized protein); A0A136JG62 (CDK-activating kinase assembly factor MAT1-domain-containing protein); A0A136JGN5 (TFIIH subunit Tfb4/p34); A0A136JHR0 (Uncharacterized protein); A0A136JII2 (General transcription and DNA repair factor IIH); A0A136JIQ0 (Uncharacterized protein); A0A136JJH9 (RNA polymerase II transcription factor B subunit 2); A0A136JJS5 (Transcription initiation factor TFIID subunit 10); A0A136JKK7 (DUF4211 domain-containing protein)
Transcription factor TFIIH holo complex, and RNA polymerase II general transcription initiation factor activity: A0A136ILU1 (Transcription initiation factor IIA subunit 2); A0A136IP49 (BSD domain-containing protein); A0A136IUC5 (Transcription initiation factor IIE subunit beta); A0A136IXJ7 (DNA repair helicase); A0A136J1F8 (RNA polymerase 2 general transcription and DNA repair factor tfiih com); A0A136J2P3 (Transcription factor IIA, alpha/beta subunit); A0A136J566 (Transcription initiation factor IIF); A0A136J5W7 (Cyclin-like protein); A0A136J6M3 (HTH TFE/IIEalpha-type domain-containing protein); A0A136J7L1 (Kinase-like domain-containing protein); A0A136JBD6 (DNA repair helicase rad25); A0A136JDP2 (Uncharacterized protein); A0A136JG62 (CDK-activating kinase assembly factor MAT1-domain-containing protein); A0A136JGN5 (TFIIH subunit Tfb4/p34); A0A136JHR0 (Uncharacterized protein); A0A136JII2 (General transcription and DNA repair factor IIH); A0A136JJH9 (RNA polymerase II transcription factor B subunit 2)
Transcription factor TFIIH holo complex, and Transcription factor TFIIE complex: A0A136IP49 (BSD domain-containing protein); A0A136IUC5 (Transcription initiation factor IIE subunit beta); A0A136IXJ7 (DNA repair helicase); A0A136J1F8 (RNA polymerase 2 general transcription and DNA repair factor tfiih com); A0A136J5W7 (Cyclin-like protein); A0A136J6M3 (HTH TFE/IIEalpha-type domain-containing protein); A0A136J7L1 (Kinase-like domain-containing protein); A0A136JG62 (CDK-activating kinase assembly factor MAT1-domain-containing protein); A0A136JGN5 (TFIIH subunit Tfb4/p34); A0A136JII2 (General transcription and DNA repair factor IIH); A0A136JJH9 (RNA polymerase II transcription factor B subunit 2)
Transcription factor TFIIH core complex: A0A136IP49 (BSD domain-containing protein); A0A136IXJ7 (DNA repair helicase); A0A136J1F8 (RNA polymerase 2 general transcription and DNA repair factor tfiih com); A0A136JGN5 (TFIIH subunit Tfb4/p34); A0A136JII2 (General transcription and DNA repair factor IIH); A0A136JJH9 (RNA polymerase II transcription factor B subunit 2)
Transcription factor TFIIF complex, and Transcription factor IIA, beta-barrel: A0A136ILU1 (Transcription initiation factor IIA subunit 2); A0A136J2P3 (Transcription factor IIA, alpha/beta subunit); A0A136J566 (Transcription initiation factor IIF); A0A136JDP2 (Uncharacterized protein); A0A136JHR0 (Uncharacterized protein)
Transcription factor TFIID complex: A0A136IP33 (Transcription initiation factor IID, 18kD subunit-domain-containing pr); A0A136IZX3 (Transcription initiation factor TFIID subunit A-domain-containing prot); A0A136J2Z2 (DUF3591 domain-containing protein); A0A136J309 (Uncharacterized protein); A0A136J6V7 (WD40-repeat-containing domain protein); A0A136J8P0 (TATA box binding protein associated factor-domain-containing protein); A0A136J8W4 (HTAFII28-like protein conserved region-domain-containing protein); A0A136JD12 (Bromodomain associated protein); A0A136JEE5 (TAFII55 protein conserved region-domain-containing protein); A0A136JJS5 (Transcription initiation factor TFIID subunit 10)
Transcription factor TFIID complex: A0A136IZX3 (Transcription initiation factor TFIID subunit A-domain-containing prot); A0A136J2Z2 (DUF3591 domain-containing protein); A0A136J309 (Uncharacterized protein); A0A136J8P0 (TATA box binding protein associated factor-domain-containing protein); A0A136JD12 (Bromodomain associated protein)
Transcription factor TFIID complex: A0A136IP33 (Transcription initiation factor IID, 18kD subunit-domain-containing pr); A0A136J6V7 (WD40-repeat-containing domain protein); A0A136J8W4 (HTAFII28-like protein conserved region-domain-containing protein); A0A136JEE5 (TAFII55 protein conserved region-domain-containing protein); A0A136JJS5 (Transcription initiation factor TFIID subunit 10)
RNA Polymerase II Transcription Elongation, and FACT complex: A0A136IKP2 (RNA polymerase Rpb5, C-terminal domain-domain-containing protein); A0A136ILC7 (Cdc73 family RNA pol II accessory factor); A0A136ILZ1 (RNA polymerase II transcription factor SIII subunit A-domain-containin); A0A136IMH5 (Rtr1/RPAP2 family-domain-containing protein); A0A136IMU3 (Transcription elongation factor S-II); A0A136IPV9 (Transcription elongation factor SPT5); A0A136ITA2 (RNA polymerase Rpb4); A0A136IVW7 (DNA-directed RNA polymerase subunit); A0A136IW49 (RNA polymerase II subunit A C-terminal domain phosphatase); A0A136IXB3 (TFIIS N-terminal domain-containing protein); A0A136IXV6 (Uncharacterized protein); A0A136IZF0 (Uncharacterized protein); A0A136J127 (FACT complex subunit); A0A136J163 (Plus3 domain-containing protein); A0A136J1M3 (Transcription elongation factor Spt6); A0A136J2M5 (DNA-directed RNA polymerases n subunit superfamily); A0A136J2P4 (Ribosomal polymerase B1); A0A136J2U6 (DNA-directed RNA polymerase subunit); A0A136J4K4 (DNA-directed RNA polymerase subunit beta); A0A136J5M8 (RNA polymerase Rpb7-like domain-containing protein); A0A136J618 (Uncharacterized protein); A0A136J6R0 (Transcription elongation factor SPT4); A0A136J6V2 (DNA-directed RNA polymerase); A0A136J6X6 (Transcription elongation factor 1 homolog); A0A136JBI6 (RNA polymerase II-associated); A0A136JBS6 (FACT complex subunit POB3); A0A136JCJ5 (Git3 domain-containing protein); A0A136JDL4 (DNA-directed RNA polymerases I, II, and III subunit RPABC3); A0A136JE31 (Uncharacterized protein); A0A136JFR6 (Leo1-like protein-domain-containing protein); A0A136JH30 (P-loop containing nucleoside triphosphate hydrolase protein); A0A136JHF2 (RNA polymerase II subunit 3); A0A136JJC0 (Transcriptional activator of glycolytic enzymes-domain-containing prot); A0A136JK38 (Uncharacterized protein); A0A136JK43 (Uncharacterized protein)
RNA Polymerase II Transcription Elongation: A0A136IKP2 (RNA polymerase Rpb5, C-terminal domain-domain-containing protein); A0A136ILC7 (Cdc73 family RNA pol II accessory factor); A0A136IMH5 (Rtr1/RPAP2 family-domain-containing protein); A0A136IMU3 (Transcription elongation factor S-II); A0A136IPV9 (Transcription elongation factor SPT5); A0A136ITA2 (RNA polymerase Rpb4); A0A136IVW7 (DNA-directed RNA polymerase subunit); A0A136IW49 (RNA polymerase II subunit A C-terminal domain phosphatase); A0A136IXB3 (TFIIS N-terminal domain-containing protein); A0A136IXV6 (Uncharacterized protein); A0A136J127 (FACT complex subunit); A0A136J163 (Plus3 domain-containing protein); A0A136J1M3 (Transcription elongation factor Spt6); A0A136J2M5 (DNA-directed RNA polymerases n subunit superfamily); A0A136J2P4 (Ribosomal polymerase B1); A0A136J2U6 (DNA-directed RNA polymerase subunit); A0A136J4K4 (DNA-directed RNA polymerase subunit beta); A0A136J5M8 (RNA polymerase Rpb7-like domain-containing protein); A0A136J618 (Uncharacterized protein); A0A136J6R0 (Transcription elongation factor SPT4); A0A136J6V2 (DNA-directed RNA polymerase); A0A136J6X6 (Transcription elongation factor 1 homolog); A0A136JBI6 (RNA polymerase II-associated); A0A136JBS6 (FACT complex subunit POB3); A0A136JDL4 (DNA-directed RNA polymerases I, II, and III subunit RPABC3); A0A136JE31 (Uncharacterized protein); A0A136JFR6 (Leo1-like protein-domain-containing protein); A0A136JHF2 (RNA polymerase II subunit 3); A0A136JK38 (Uncharacterized protein); A0A136JK43 (Uncharacterized protein)
Mixed, incl. Short-chain dehydrogenase/reductase SDR, and Multifunctional anion exchangers: A0A136IIB9 (Uncharacterized protein); A0A136IIH6 (HeLo domain-containing protein); A0A136IIY2 (Uncharacterized protein); A0A136IJI7 (Uncharacterized protein); A0A136IJJ4 (Putative oxidoreductase,short chain dehydrogenase); A0A136IJW5 (Uncharacterized protein); A0A136IKN3 (GFA domain-containing protein); A0A136ILL2 (Ankyrin repeat-containing domain protein); A0A136ILT9 (Sulfate transporter family-domain-containing protein); A0A136ILU3 (Uncharacterized protein); A0A136ILX6 (S-adenosyl-L-methionine-dependent methyltransferase); A0A136IM37 (Uncharacterized protein); A0A136IM88 (Fungal-specific transcription factor domain-domain-containing protein); A0A136IM90 (ANK_REP_REGION domain-containing protein); A0A136IMI5 (Transcription factor Tos4); A0A136INK8 (Glycosyl transferase); A0A136INP9 (Glyco_hydro_5_C domain-containing protein); A0A136IPF5 (Uncharacterized protein); A0A136IPL4 (F-box domain-containing protein); A0A136IQL6 (Short-chain dehydrogenase/reductase); A0A136IRY6 (Uncharacterized protein); A0A136ISL7 (Uncharacterized protein); A0A136ISS0 (Uncharacterized protein); A0A136IT95 (HET domain-containing protein); A0A136ITT6 (Uncharacterized protein); A0A136IU96 (Uncharacterized protein); A0A136IVC8 (Putative carbonyl reductase); A0A136IWL5 (Uncharacterized protein); A0A136IWR5 (Uncharacterized protein); A0A136IWX2 (Uncharacterized protein); A0A136IX88 (Uncharacterized protein); A0A136IXD1 (Uncharacterized protein); A0A136IY40 (Lipase_GDSL domain-containing protein); A0A136IYF9 (Short-chain dehydrogenase/reductase); A0A136IZC6 (Uncharacterized protein); A0A136IZZ7 (Uncharacterized protein); A0A136J115 (Uncharacterized protein); A0A136J2K5 (Serine 3-dehydrogenase); A0A136J2V9 (Uncharacterized protein); A0A136J4H6 (Uncharacterized protein); A0A136J5F1 (Uncharacterized protein); A0A136J6S5 (Uncharacterized protein); A0A136J7I0 (Dehydrogenase); A0A136J8H0 (Uncharacterized protein); A0A136J8L9 (Uncharacterized protein); A0A136J8N0 (Ankyrin repeat-containing domain protein); A0A136J8Y5 (Lipase_GDSL domain-containing protein); A0A136JA17 (Uncharacterized protein); A0A136JA63 (Transposase); A0A136JAR9 (Endo-beta-1,6-glucanase); A0A136JBQ9 (Uncharacterized protein); A0A136JCK3 (ANK_REP_REGION domain-containing protein); A0A136JCW2 (ANK_REP_REGION domain-containing protein); A0A136JEG7 (Uncharacterized protein); A0A136JF35 (Uncharacterized protein); A0A136JGU1 (Uncharacterized protein); A0A136JJ15 (Histidine phosphatase superfamily); A0A136JKB3 (Ankyrin repeat-containing domain protein)
RNA Polymerase II Transcription Elongation: A0A136IKP2 (RNA polymerase Rpb5, C-terminal domain-domain-containing protein); A0A136ILC7 (Cdc73 family RNA pol II accessory factor); A0A136IMU3 (Transcription elongation factor S-II); A0A136IPV9 (Transcription elongation factor SPT5); A0A136ITA2 (RNA polymerase Rpb4); A0A136IVW7 (DNA-directed RNA polymerase subunit); A0A136IW49 (RNA polymerase II subunit A C-terminal domain phosphatase); A0A136IXB3 (TFIIS N-terminal domain-containing protein); A0A136J127 (FACT complex subunit); A0A136J163 (Plus3 domain-containing protein); A0A136J1M3 (Transcription elongation factor Spt6); A0A136J2M5 (DNA-directed RNA polymerases n subunit superfamily); A0A136J2P4 (Ribosomal polymerase B1); A0A136J2U6 (DNA-directed RNA polymerase subunit); A0A136J4K4 (DNA-directed RNA polymerase subunit beta); A0A136J5M8 (RNA polymerase Rpb7-like domain-containing protein); A0A136J6R0 (Transcription elongation factor SPT4); A0A136J6V2 (DNA-directed RNA polymerase); A0A136JBI6 (RNA polymerase II-associated); A0A136JBS6 (FACT complex subunit POB3); A0A136JDL4 (DNA-directed RNA polymerases I, II, and III subunit RPABC3); A0A136JFR6 (Leo1-like protein-domain-containing protein); A0A136JHF2 (RNA polymerase II subunit 3); A0A136JK38 (Uncharacterized protein); A0A136JK43 (Uncharacterized protein)
RNA polymerase II, core complex, and TFIIS helical bundle-like domain: A0A136IKP2 (RNA polymerase Rpb5, C-terminal domain-domain-containing protein); A0A136IMU3 (Transcription elongation factor S-II); A0A136IPV9 (Transcription elongation factor SPT5); A0A136ITA2 (RNA polymerase Rpb4); A0A136IVW7 (DNA-directed RNA polymerase subunit); A0A136IW49 (RNA polymerase II subunit A C-terminal domain phosphatase); A0A136IXB3 (TFIIS N-terminal domain-containing protein); A0A136J1M3 (Transcription elongation factor Spt6); A0A136J2M5 (DNA-directed RNA polymerases n subunit superfamily); A0A136J2P4 (Ribosomal polymerase B1); A0A136J2U6 (DNA-directed RNA polymerase subunit); A0A136J4K4 (DNA-directed RNA polymerase subunit beta); A0A136J5M8 (RNA polymerase Rpb7-like domain-containing protein); A0A136J6R0 (Transcription elongation factor SPT4); A0A136J6V2 (DNA-directed RNA polymerase); A0A136JDL4 (DNA-directed RNA polymerases I, II, and III subunit RPABC3); A0A136JHF2 (RNA polymerase II subunit 3)
RNA polymerase II, core complex: A0A136IKP2 (RNA polymerase Rpb5, C-terminal domain-domain-containing protein); A0A136ITA2 (RNA polymerase Rpb4); A0A136IVW7 (DNA-directed RNA polymerase subunit); A0A136J2M5 (DNA-directed RNA polymerases n subunit superfamily); A0A136J4K4 (DNA-directed RNA polymerase subunit beta); A0A136J5M8 (RNA polymerase Rpb7-like domain-containing protein); A0A136J6V2 (DNA-directed RNA polymerase); A0A136JDL4 (DNA-directed RNA polymerases I, II, and III subunit RPABC3); A0A136JHF2 (RNA polymerase II subunit 3)
Mixed, incl. Short-chain dehydrogenase/reductase SDR, and Multifunctional anion exchangers: A0A136IIB9 (Uncharacterized protein); A0A136IIY2 (Uncharacterized protein); A0A136IJI7 (Uncharacterized protein); A0A136IJJ4 (Putative oxidoreductase,short chain dehydrogenase); A0A136IJW5 (Uncharacterized protein); A0A136IKN3 (GFA domain-containing protein); A0A136ILL2 (Ankyrin repeat-containing domain protein); A0A136ILT9 (Sulfate transporter family-domain-containing protein); A0A136ILU3 (Uncharacterized protein); A0A136ILX6 (S-adenosyl-L-methionine-dependent methyltransferase); A0A136IM37 (Uncharacterized protein); A0A136IM88 (Fungal-specific transcription factor domain-domain-containing protein); A0A136IM90 (ANK_REP_REGION domain-containing protein); A0A136IMI5 (Transcription factor Tos4); A0A136INK8 (Glycosyl transferase); A0A136INP9 (Glyco_hydro_5_C domain-containing protein); A0A136IPF5 (Uncharacterized protein); A0A136IPL4 (F-box domain-containing protein); A0A136IQL6 (Short-chain dehydrogenase/reductase); A0A136ISL7 (Uncharacterized protein); A0A136ISS0 (Uncharacterized protein); A0A136IU96 (Uncharacterized protein); A0A136IWL5 (Uncharacterized protein); A0A136IWR5 (Uncharacterized protein); A0A136IWX2 (Uncharacterized protein); A0A136IX88 (Uncharacterized protein); A0A136IXD1 (Uncharacterized protein); A0A136IY40 (Lipase_GDSL domain-containing protein); A0A136IYF9 (Short-chain dehydrogenase/reductase); A0A136J115 (Uncharacterized protein); A0A136J2K5 (Serine 3-dehydrogenase); A0A136J2V9 (Uncharacterized protein); A0A136J4H6 (Uncharacterized protein); A0A136J5F1 (Uncharacterized protein); A0A136J6S5 (Uncharacterized protein); A0A136J7I0 (Dehydrogenase); A0A136J8H0 (Uncharacterized protein); A0A136J8L9 (Uncharacterized protein); A0A136J8N0 (Ankyrin repeat-containing domain protein); A0A136J8Y5 (Lipase_GDSL domain-containing protein); A0A136JA17 (Uncharacterized protein); A0A136JA63 (Transposase); A0A136JAR9 (Endo-beta-1,6-glucanase); A0A136JBQ9 (Uncharacterized protein); A0A136JCK3 (ANK_REP_REGION domain-containing protein); A0A136JCW2 (ANK_REP_REGION domain-containing protein); A0A136JEG7 (Uncharacterized protein); A0A136JF35 (Uncharacterized protein); A0A136JJ15 (Histidine phosphatase superfamily); A0A136JKB3 (Ankyrin repeat-containing domain protein)
Cdc73/Paf1 complex, and Histone chaperone Rttp106-like: A0A136ILC7 (Cdc73 family RNA pol II accessory factor); A0A136J127 (FACT complex subunit); A0A136J163 (Plus3 domain-containing protein); A0A136JBI6 (RNA polymerase II-associated); A0A136JBS6 (FACT complex subunit POB3); A0A136JFR6 (Leo1-like protein-domain-containing protein)
Mixed, incl. Short-chain dehydrogenase/reductase SDR, and Multifunctional anion exchangers: A0A136IIB9 (Uncharacterized protein); A0A136IIY2 (Uncharacterized protein); A0A136IJI7 (Uncharacterized protein); A0A136IJJ4 (Putative oxidoreductase,short chain dehydrogenase); A0A136IJW5 (Uncharacterized protein); A0A136IKN3 (GFA domain-containing protein); A0A136ILL2 (Ankyrin repeat-containing domain protein); A0A136ILT9 (Sulfate transporter family-domain-containing protein); A0A136ILU3 (Uncharacterized protein); A0A136ILX6 (S-adenosyl-L-methionine-dependent methyltransferase); A0A136IM37 (Uncharacterized protein); A0A136IM88 (Fungal-specific transcription factor domain-domain-containing protein); A0A136IM90 (ANK_REP_REGION domain-containing protein); A0A136IMI5 (Transcription factor Tos4); A0A136INK8 (Glycosyl transferase); A0A136INP9 (Glyco_hydro_5_C domain-containing protein); A0A136IPF5 (Uncharacterized protein); A0A136IPL4 (F-box domain-containing protein); A0A136IQL6 (Short-chain dehydrogenase/reductase); A0A136ISL7 (Uncharacterized protein); A0A136ISS0 (Uncharacterized protein); A0A136IU96 (Uncharacterized protein); A0A136IWR5 (Uncharacterized protein); A0A136IWX2 (Uncharacterized protein); A0A136IX88 (Uncharacterized protein); A0A136IY40 (Lipase_GDSL domain-containing protein); A0A136IYF9 (Short-chain dehydrogenase/reductase); A0A136J115 (Uncharacterized protein); A0A136J2V9 (Uncharacterized protein); A0A136J4H6 (Uncharacterized protein); A0A136J5F1 (Uncharacterized protein); A0A136J6S5 (Uncharacterized protein); A0A136J7I0 (Dehydrogenase); A0A136J8H0 (Uncharacterized protein); A0A136J8N0 (Ankyrin repeat-containing domain protein); A0A136JA17 (Uncharacterized protein); A0A136JA63 (Transposase); A0A136JAR9 (Endo-beta-1,6-glucanase); A0A136JCW2 (ANK_REP_REGION domain-containing protein); A0A136JEG7 (Uncharacterized protein); A0A136JF35 (Uncharacterized protein); A0A136JJ15 (Histidine phosphatase superfamily); A0A136JKB3 (Ankyrin repeat-containing domain protein)
